Organism: Chenopodium quinoa
Source: MapMan bin assignment (PLAZA 5.0)

Component ORC1 (2):
AUR62019289, LOC110736207

Component ORC2 (2):
- LOC110696568 (origin of replication complex subunit 2-like)
- LOC110732030 (origin of replication complex subunit 2-like)

Component ORC3 (3):
- AUR62022348
- AUR62042764
- LOC110713220 (origin of replication complex subunit 3-like)

Component ORC4 (2):
LOC110737962 AUR62014211

Component ORC5 (2):
- LOC110714327 (origin of replication complex subunit 5-like)
- LOC110731549 (origin of replication complex subunit 5-like)

Component ORC6 (2):
LOC110707289, AUR62028790

MapMan bin: Cell cycle organisation > DNA replication > preinitiation > origin recognition complex
Identifier: 13.2.1.1
Parent bin: Cell cycle organisation > DNA replication > preinitiation
Child terms with annotated genes: Cell cycle organisation > DNA replication > preinitiation > origin recognition complex > component ORC1 (2); Cell cycle organisation > DNA replication > preinitiation > origin recognition complex > component ORC2 (2); Cell cycle organisation > DNA replication > preinitiation > origin recognition complex > component ORC3 (3); Cell cycle organisation > DNA replication > preinitiation > origin recognition complex > component ORC4 (2); Cell cycle organisation > DNA replication > preinitiation > origin recognition complex > component ORC5 (2); Cell cycle organisation > DNA replication > preinitiation > origin recognition complex > component ORC6 (2)
